DDOST: predicted functional interactions
Reactome functional interaction network. Organism: Homo sapiens.

DDOST has a predicted functional interaction (classifier score) with BCAP31 (0.89), HDAC6 (0.89), KRTCAP2 (0.90), SEC61A1 (0.90).